Pathway: Biotin metabolism - Thermofilum pendens
KEGG pathway tpe00780
Organism: Thermofilum pendens (Prokaryotes > Archaea > Thermoproteota > Thermofilum)
The steps and any description are KEGG's general ones. This genome's genes are matched to them by orthology.
Class: Metabolism > Metabolism of cofactors and vitamins

[Reactions]
  3-Ketoglutaryl-[acp] methyl ester => 3-Hydroxyglutaryl-[acp] methyl ester. 3-Ketoglutaryl-[acp] methyl ester + NADPH + H+ <=> 3-Hydroxyglutaryl-[acp] methyl ester + NADP+ (R10116, EC 1.1.1.100). Catalysed by 3-oxoacyl-[acyl-carrier protein] reductase: Tpen_1821.
  3-Ketopimeloyl-[acp] methyl ester => 3-Hydroxypimeloyl-[acp] methyl ester. 3-Ketopimeloyl-[acp] methyl ester + NADPH + H+ <=> 3-Hydroxypimeloyl-[acp] methyl ester + NADP+ (R10120, EC 1.1.1.100). Catalysed by 3-oxoacyl-[acyl-carrier protein] reductase: Tpen_1821.
  Biotin => Biotinyl-5'-AMP. ATP + Biotin <=> Diphosphate + Biotinyl-5'-AMP (R01074, EC 6.3.4.15). Catalysed by BirA family transcriptional regulator, biotin operon repressor / biotin---[acetyl-CoA-carboxylase] ligase: Tpen_1488.
  Biotinyl-5'-AMP => Holo-[carboxylase]. Biotinyl-5'-AMP + Apo-[carboxylase] <=> AMP + Holo-[carboxylase] (R05145, EC 6.3.4.15). Catalysed by BirA family transcriptional regulator, biotin operon repressor / biotin---[acetyl-CoA-carboxylase] ligase: Tpen_1488.
